EMBL GEMs Tolumonas auensis DSM 9187: Oxidative Phosphorylation
Organism: Tolumonas auensis DSM 9187
28 reactions and 47 genes.
The model file names no subsystems; reactions are grouped by the subsystem or pathway that their identifiers have in BiGG, VMH, KEGG or MetaCyc, so a group may be only a fragment of its pathway.

- ADP [cytosol] + Phosphate [cytosol] + 4 H+ [periplasm] => ATP [cytosol] + 3 H+ [cytosol] + H2O [cytosol]. ATP synthase (four protons for one ATP) (periplasm) (EC 3.6.3.14), encoded by WP_015880169.1 and WP_015880170.1 and WP_015880171.1 and WP_015880172.1 and WP_015880173.1 and WP_015880174.1 and WP_015880175.1 and WP_015880176.1.
- ATP [cytosol] + H2O [cytosol] + Calcium [extracellular space] => ADP [cytosol] + Calcium [cytosol] + H+ [cytosol] + Phosphate [cytosol]. Calcium transport via ABC system (EC 3.6.3.8), encoded by WP_015878923.1.
- 2 H+ [cytosol] + 0.5 O2 [cytosol] + Ubiquinol-8 [cytosol] => H2O [cytosol] + Ubiquinone-8 [cytosol] + 2 H+ [extracellular space]. Cytochrome oxidase bd (ubiquinol-8: 2 protons), encoded by WP_015879751.1 and WP_015879752.1.
- 2 H+ [cytosol] + 0.5 O2 [cytosol] + Ubiquinol-8 [cytosol] => H2O [cytosol] + Ubiquinone-8 [cytosol] + 2 H+ [periplasm]. Cytochrome oxidase bd (ubiquinol-8: 2 protons) (periplasm), encoded by WP_015879751.1 and WP_015879752.1.
- 2.5 H+ [cytosol] + 0.5 O2 [cytosol] + Ubiquinol-8 [cytosol] => H2O [cytosol] + Ubiquinone-8 [cytosol] + 2.5 H+ [extracellular space]. Cytochrome oxidase bo3 (ubiquinol-8: 2.5 protons), encoded by WP_015879150.1 and WP_015879151.1 and WP_015879152.1 and WP_015879153.1.
- 4 H+ [cytosol] + 0.5 O2 [cytosol] + Ubiquinol-8 [cytosol] => H2O [cytosol] + Ubiquinone-8 [cytosol] + 4 H+ [periplasm]. Cytochrome oxidase bo3 (ubiquinol-8: 4 protons) (periplasm), encoded by WP_015879150.1 and WP_015879151.1 and WP_015879152.1 and WP_015879153.1.
- Fumarate + Ubiquinol-8 => Ubiquinone-8 + Succinate in the cytosol. Fumarate reductase, encoded by WP_015879533.1 and WP_015879534.1 and WP_015879535.1 and WP_015879536.1.
- Glycerol 3-phosphate + Ubiquinone-8 => Dihydroxyacetone phosphate + Ubiquinol-8 in the cytosol. Glycerol-3-phosphate dehydrogenase (ubiquinone-8), encoded by WP_012728297.1.
- 4 H+ [cytosol] + NADH [cytosol] + Ubiquinone-8 [cytosol] => NAD+ [cytosol] + Ubiquinol-8 [cytosol] + 3 H+ [extracellular space]. NADH dehydrogenase (ubiquinone-8 & 3 protons) (EC 1.6.5.3), encoded by WP_015879683.1 and WP_015879684.1 and WP_015879686.1 and WP_015879687.1 and WP_015879688.1 and WP_015879690.1 and WP_015879691.1 and WP_015879692.1 and WP_015879693.1 and WP_015879694.1 and WP_015879695.1 and WP_041609912.1 and WP_041609913.1.
- 4 H+ [cytosol] + NADH [cytosol] + Ubiquinone-8 [cytosol] => NAD+ [cytosol] + Ubiquinol-8 [cytosol] + 3 H+ [periplasm]. NADH dehydrogenase (ubiquinone-8 & 3 protons) (periplasm) (EC 1.6.5.3), encoded by WP_015879683.1 and WP_015879684.1 and WP_015879686.1 and WP_015879687.1 and WP_015879688.1 and WP_015879690.1 and WP_015879691.1 and WP_015879692.1 and WP_015879693.1 and WP_015879694.1 and WP_015879695.1 and WP_041609912.1 and WP_041609913.1.
- H+ + NADH + Ubiquinone-8 => NAD+ + Ubiquinol-8 in the cytosol. NADH dehydrogenase (ubiquinone-8 ), encoded by WP_012729215.1 or WP_015878623.1.
- H+ + NADPH + Ubiquinone-8 => NADP+ + Ubiquinol-8 in the cytosol. NADPH Quinone Reductase (Ubiquinone-8), encoded by WP_012728300.1.
- NAD+ + NADPH => NADH + NADP+ in the cytosol. NAD transhydrogenase (EC 1.6.1.3), encoded by WP_015879838.1 and WP_015879839.1.
- 5 H+ + 3 NADH + Nitrite => 2 H2O + 3 NAD+ + Ammonium in the cytosol. Nitrite Reductase (NADH) (EC 1.7.1.4), encoded by (WP_012728729.1 and WP_012728730.1) or (WP_015878844.1 and WP_015878845.1).
- NADH [cytosol] + NADP+ [cytosol] + 2 H+ [extracellular space] => 2 H+ [cytosol] + NAD+ [cytosol] + NADPH [cytosol]. NAD(P) transhydrogenase (EC 1.6.1.1), encoded by WP_015879838.1 and WP_015879839.1.
- NADH [cytosol] + NADP+ [cytosol] + 2 H+ [periplasm] => 2 H+ [cytosol] + NAD+ [cytosol] + NADPH [cytosol]. NAD(P) transhydrogenase (periplasm) (EC 1.6.1.1), encoded by WP_015879838.1 and WP_015879839.1.
- H+ + NADPH + Oxidized thioredoxin => NADP+ + Reduced thioredoxin in the cytosol. Thioredoxin reductase (NADPH) (EC 1.8.1.9), encoded by WP_012728794.1 or WP_015879381.1 or WP_083757749.1 or (WP_015879381.1 and WP_015879702.1) or (WP_015879381.1 and WP_083757749.1).
- 2 H+ [cytosol] + Menaquinol 8 [cytosol] + 0.5 O2 [cytosol] => H2O [cytosol] + Menaquinone 8 [cytosol] + 2 H+ [periplasm]. Cytochrome oxidase bd (menaquinol-8: 2 protons) (periplasm), encoded by WP_015879751.1 and WP_015879752.1.
- H+ + Menaquinone 8 + NADH => Menaquinol 8 + NAD+ in the cytosol. NADH dehydrogenase (menaquinone-8 & 0 protons), encoded by WP_012728314.1 or WP_015878623.1.
- Menaquinol 8 [cytosol] + H+ [periplasm] + Trimethylamine N-oxide [periplasm] => Menaquinone 8 [cytosol] + H2O [periplasm] + Trimethylamine [periplasm]. Trimethylamine N-oxide reductase (menaquinol 8) (periplasm), no gene assigned.
- 4 H+ [cytosol] + Menaquinone 8 [cytosol] + NADH [cytosol] => Menaquinol 8 [cytosol] + NAD+ [cytosol] + 3 H+ [periplasm]. NADH dehydrogenase (menaquinone-8 & 3 protons) (periplasm) (EC 1.6.5.3), encoded by WP_015879683.1 and WP_015879684.1 and WP_015879686.1 and WP_015879687.1 and WP_015879688.1 and WP_015879690.1 and WP_015879691.1 and WP_015879692.1 and WP_015879693.1 and WP_015879694.1 and WP_015879695.1 and WP_041609912.1 and WP_041609913.1.
- 3 H+ [cytosol] + Menaquinone 8 [cytosol] + NADH [cytosol] => Menaquinol 8 [cytosol] + NAD+ [cytosol] + 2 H+ [extracellular space]. NADH dehydrogenase (menaquinone-8 & 2 protons) (EC 1.6.5.3), encoded by WP_015879683.1 and WP_015879684.1 and WP_015879686.1 and WP_015879687.1 and WP_015879688.1 and WP_015879690.1 and WP_015879691.1 and WP_015879692.1 and WP_015879693.1 and WP_015879694.1 and WP_015879695.1 and WP_041609912.1 and WP_041609913.1.
- H+ + Menaquinone 8 + NADPH => Menaquinol 8 + NADP+ in the cytosol. NADPH Quinone Reductase (Menaquinone-8), encoded by WP_012728314.1.
- 2-Demethylmenaquinol 8 [cytosol] + Dimethyl sulfoxide [periplasm] => 2-Demethylmenaquinone 8 [cytosol] + Dimethyl sulfide [periplasm] + H2O [periplasm]. Dimethyl sulfoxide reductase (Demethylmenaquinol 8) (periplasm), no gene assigned.
- 2-Demethylmenaquinone 8 [cytosol] + 4 H+ [cytosol] + NADH [cytosol] => 2-Demethylmenaquinol 8 [cytosol] + NAD+ [cytosol] + 3 H+ [periplasm]. NADH dehydrogenase (demethylmenaquinone-8 & 3 protons) (periplasm) (EC 1.6.5.3), encoded by WP_015879683.1 and WP_015879684.1 and WP_015879686.1 and WP_015879687.1 and WP_015879688.1 and WP_015879690.1 and WP_015879691.1 and WP_015879692.1 and WP_015879693.1 and WP_015879694.1 and WP_015879695.1 and WP_041609912.1 and WP_041609913.1.
- 2-Demethylmenaquinol 8 [cytosol] + Tetrathionate [periplasm] => 2-Demethylmenaquinone 8 [cytosol] + 2 H+ [periplasm] + 2 Thiosulfate [periplasm]. Tetrathionate Dehydrogenase Demethylmenaquinol 8 periplasm, no gene assigned.
- 2-Demethylmenaquinone 8 [cytosol] + 3.8 H+ [cytosol] + NADH [cytosol] => 2-Demethylmenaquinol 8 [cytosol] + NAD+ [cytosol] + 2.8 H+ [extracellular space]. NADH dehydrogenase (demethylmenaquinone-8 & 2.8 protons) (EC 1.6.5.3), encoded by WP_015879683.1 and WP_015879684.1 and WP_015879686.1 and WP_015879687.1 and WP_015879688.1 and WP_015879690.1 and WP_015879691.1 and WP_015879692.1 and WP_015879693.1 and WP_015879694.1 and WP_015879695.1 and WP_041609912.1 and WP_041609913.1.
- 2-Demethylmenaquinone 8 + H+ + NADH => 2-Demethylmenaquinol 8 + NAD+ in the cytosol. NADH dehydrogenase (demethylmenaquinone-8 & 0 protons), encoded by WP_015878623.1.